Organism: Physcomitrium patens
Source: MapMan bin assignment (PLAZA 5.0)

Genes assigned to this bin (4):
- Pp3c14_8293
- LOC112288985 (transportin MOS14)
- Pp3c14_8290
- LOC112287548 (transportin MOS14)

MapMan bin: Protein translocation > nucleus > nucleocytoplasmic transport > cargo receptor activities > transport karyopherin (TNPO3)
Identifier: 23.5.1.2.15
Parent bin: Protein translocation > nucleus > nucleocytoplasmic transport > cargo receptor activities
